EMBL GEMs Polaromonas jejuensis NBRC 106434: Cofactor and Prosthetic Group Biosynthesis
Organism: Polaromonas jejuensis NBRC 106434
143 reactions and 132 genes.
The model file names no subsystems; reactions are grouped by the subsystem or pathway that their identifiers have in BiGG, VMH, KEGG or MetaCyc, so a group may be only a fragment of its pathway.

1. 4-amino-4-deoxychorismate synthase, EC 2.6.1.85
   Chorismate + L-Glutamine => 4-amino-4-deoxychorismate + L-Glutamate  (cytosol)
   Genes: WP_068831944.1

2. 4-aminobenzoate synthase, EC 4.1.3.38
   4-amino-4-deoxychorismate => 4-Aminobenzoate + H+ + Pyruvate  (cytosol)
   Genes: WP_068831944.1 or WP_084389439.1

3. Dihydropteroate synthase, EC 2.5.1.15
   4-Aminobenzoate + 6-hydroxymethyl-dihydropterin pyrophosphate => Dihydropteroate + Diphosphate  (cytosol)
   Genes: WP_068832556.1

4. Dihydrofolate synthase, EC 6.3.2.17
   ATP + Dihydropteroate + L-Glutamate => ADP + 7,8-Dihydrofolate + H+ + Phosphate  (cytosol)
   Genes: WP_068833628.1

5. Dihydrofolate reductase, EC 1.5.1.3
   7,8-Dihydrofolate + H+ + NADPH <=> NADP+ + 5,6,7,8-Tetrahydrofolate  (cytosol)
   Genes: WP_068834243.1

6. 1-deoxy-D-xylulose 5-phosphate synthase, EC 2.2.1.7
   Glyceraldehyde 3-phosphate + H+ + Pyruvate => CO2 + 1-deoxy-D-xylulose 5-phosphate  (cytosol)
   Genes: WP_068836187.1

7. 1-deoxy-D-xylulose reductoisomerase, EC 1.1.1.267
   1-deoxy-D-xylulose 5-phosphate + H+ + NADPH => 2-C-methyl-D-erythritol 4-phosphate + NADP+  (cytosol)
   Genes: WP_068834597.1

8. 2-C-methyl-D-erythritol 4-phosphate cytidylyltransferase, EC 2.7.7.60
   2-C-methyl-D-erythritol 4-phosphate + CTP + H+ => 4-(cytidine 5'-diphospho)-2-C-methyl-D-erythritol + Diphosphate  (cytosol)
   Genes: WP_068834558.1

9. 4-(cytidine 5'-diphospho)-2-C-methyl-D-erythritol kinase, EC 2.7.1.148
   4-(cytidine 5'-diphospho)-2-C-methyl-D-erythritol + ATP => 2-phospho-4-(cytidine 5'-diphospho)-2-C-methyl-D-erythritol + ADP + H+  (cytosol)
   Genes: WP_068831511.1

10. 2-C-methyl-D-erythritol 2,4-cyclodiphosphate synthase, EC 4.6.1.12
   2-phospho-4-(cytidine 5'-diphospho)-2-C-methyl-D-erythritol => 2-C-methyl-D-erythritol 2,4-cyclodiphosphate + CMP  (cytosol)
   Genes: WP_068834559.1

11. 2C-methyl-D-erythritol 2,4 cyclodiphosphate dehydratase
   2-C-methyl-D-erythritol 2,4-cyclodiphosphate + NADH => 1-hydroxy-2-methyl-2-(E)-butenyl 4-diphosphate + H2O + NAD+  (cytosol)
   Genes: WP_068832609.1

12. 1-hydroxy-2-methyl-2-(E)-butenyl 4-diphosphate reductase (dmpp), EC 1.17.1.2
   H+ + 1-hydroxy-2-methyl-2-(E)-butenyl 4-diphosphate + NADH => Dimethylallyl diphosphate + H2O + NAD+  (cytosol)
   Genes: WP_068832985.1 or WP_068834277.1

13. Dimethylallyltranstransferase, EC 2.5.1.1
   Dimethylallyl diphosphate + Isopentenyl diphosphate => Geranyl diphosphate + Diphosphate  (cytosol)
   Genes: WP_068836188.1

14. Geranyltranstransferase, EC 2.5.1.10
   Geranyl diphosphate + Isopentenyl diphosphate => Farnesyl diphosphate + Diphosphate  (cytosol)
   Genes: WP_068832167.1 or WP_068836188.1

15. Heme O synthase, EC 2.5.1.-
   Farnesyl diphosphate + H2O + Protoheme => Heme O + Diphosphate  (cytosol)
   Genes: WP_068831498.1

16. Octaprenyl pyrophosphate synthase, EC 2.5.1.90
   Farnesyl diphosphate + 5 Isopentenyl diphosphate => All-trans-Octaprenyl diphosphate + 5 Diphosphate  (cytosol)
   Genes: WP_068833194.1

17. 1,4-dihydroxy-2-naphthoate octaprenyltransferase
   1,4-Dihydroxy-2-naphthoate + All-trans-Octaprenyl diphosphate => 2-Demethylmenaquinone 8 + CO2 + H+ + Diphosphate  (cytosol)

18. S-adenosylmethione:2-demethylmenaquinone methyltransferase
   2-Demethylmenaquinone 8 + S-Adenosyl-L-methionine => S-Adenosyl-L-homocysteine + H+ + Menaquinone 8  (cytosol)
   Genes: WP_068833159.1 or WP_068835979.1

19. L-aspartate oxidase
   L-Aspartate + Menaquinone 8 => H+ + Iminoaspartate + Menaquinol 8  (cytosol)
   Genes: WP_068833421.1

20. Quinolinate synthase, EC 2.5.1.72
   Dihydroxyacetone phosphate + Iminoaspartate => 2 H2O + Phosphate + Quinolinate  (cytosol)
   Genes: WP_068833099.1

21. Nicotinate-nucleotide diphosphorylase (carboxylating), EC 2.4.2.19
   2 H+ + 5-Phospho-alpha-D-ribose 1-diphosphate + Quinolinate => CO2 + Nicotinate D-ribonucleotide + Diphosphate  (cytosol)
   Genes: WP_068833423.1

22. Hydroxybenzoate octaprenyltransferase, EC 2.5.1.39
   4-Hydroxybenzoate + All-trans-Octaprenyl diphosphate => 3-Octaprenyl-4-hydroxybenzoate + Diphosphate  (cytosol)
   Genes: WP_068835604.1

23. Octaprenyl-hydroxybenzoate decarboxylase, EC 4.1.1.98
   3-Octaprenyl-4-hydroxybenzoate + H+ => 2-Octaprenylphenol + CO2  (cytosol)

24. 2-Octaprenylphenol hydroxylase
   2-Octaprenylphenol + 0.5 O2 => 2-Octaprenyl-6-hydroxyphenol  (cytosol)
   Genes: WP_068833154.1

25. Undecaprenyl diphosphate synthase, EC 2.5.1, 2.5.1.31, 2.5.1.
   Farnesyl diphosphate + 8 Isopentenyl diphosphate => 8 Diphosphate + Undecaprenyl diphosphate  (cytosol)
   Genes: WP_068834595.1 or WP_068835516.1

26. 1-hydroxy-2-methyl-2-(E)-butenyl 4-diphosphate reductase (ipdp), EC 1.17.1.2
   H+ + 1-hydroxy-2-methyl-2-(E)-butenyl 4-diphosphate + NADH => H2O + Isopentenyl diphosphate + NAD+  (cytosol)
   Genes: WP_068832985.1 or WP_068834277.1

27. Pyridoxine 5'-phosphate synthase
   1-deoxy-D-xylulose 5-phosphate + NAD+ + O-Phospho-4-hydroxy-L-threonine => CO2 + H+ + 2 H2O + NADH + Pyridoxine 5'-phosphate + Phosphate  (cytosol)
   Genes: WP_068833384.1 or (WP_068832413.1 and WP_068835913.1)

28. Pyridoxine 5'-phosphate oxidase, EC 1.4.3.5
   O2 + Pyridoxine 5'-phosphate => Hydrogen peroxide + Pyridoxal 5'-phosphate  (cytosol)
   Genes: WP_068831864.1 or WP_068834588.1

29. D-alanine transaminase
   D-Alanine + Pyridoxal 5'-phosphate => Pyridoxamine 5'-phosphate + Pyruvate  (cytosol)
   Genes: WP_068832108.1 or WP_068835461.1

30. Hypothetical enyme, EC 3.1.3.74
   H2O + Pyridoxamine 5'-phosphate => Phosphate + Pyridoxamine  (cytosol)

31. Pyridoxamine 5'-phosphate oxidase, EC 1.4.3.5
   H2O + O2 + Pyridoxamine 5'-phosphate => Hydrogen peroxide + Ammonium + Pyridoxal 5'-phosphate  (cytosol)
   Genes: WP_068831864.1 or WP_068834588.1

32. Alanine transaminase
   L-Alanine + Pyridoxal 5'-phosphate => Pyridoxamine 5'-phosphate + Pyruvate  (cytosol)
   Genes: WP_068832108.1 or WP_068835461.1

33. Thiazole phosphate synthesis
   ATP + L-Cysteine + 1-deoxy-D-xylulose 5-phosphate + L-Tyrosine => 4-Methyl-5-(2-phosphoethyl)-thiazole + L-Alanine + AMP + CO2 + H+ + H2O + Diphosphate + 4-Hydroxy-benzyl alcohol  (cytosol)
   Genes: WP_068833774.1 or WP_068834399.1

34. Thiamine-phosphate diphosphorylase, EC 2.5.1.3
   2-Methyl-4-amino-5-hydroxymethylpyrimidine diphosphate + 4-Methyl-5-(2-phosphoethyl)-thiazole + H+ => Diphosphate + Thiamin monophosphate  (cytosol)
   Genes: WP_068834445.1 or WP_068835012.1 or WP_068835013.1

35. Thiamine-phosphate kinase, EC 2.7.4.16
   ATP + Thiamin monophosphate => ADP + Thiamine diphosphate  (cytosol)
   Genes: WP_068833774.1

36. Thiamin pyrophosphatase, EC 3.6.1.15
   H2O + Thiamine diphosphate => H+ + Phosphate + Thiamin monophosphate  (cytosol)
   Genes: WP_068835846.1

37. Gamma-glutamylcysteine synthetase, EC 6.3.2.2
   ATP + L-Cysteine + L-Glutamate => ADP + Gamma-L-Glutamyl-L-cysteine + H+ + Phosphate  (cytosol)
   Genes: WP_068831773.1

38. Glutathione synthetase, EC 6.3.2.3
   ATP + Gamma-L-Glutamyl-L-cysteine + Glycine => ADP + Reduced glutathione + H+ + Phosphate  (cytosol)
   Genes: WP_068833879.1

39. Formaldehyde glutathione ligase (spontaneous), EC 4.4.1.22
   Formaldehyde + Reduced glutathione <=> Hydroxymethylglutathione  (cytosol)
   Genes: none (spontaneous)

40. Formaldehyde dehydrogenase, EC 1.1.1, 1.1.1.284
   Hydroxymethylglutathione + NAD+ <=> S-Formylglutathione + H+ + NADH  (cytosol)
   Genes: WP_068832313.1

41. S-Formylglutathione hydralase, EC 3.1.2.12
   S-Formylglutathione + H2O => Formate + Reduced glutathione + H+  (cytosol)
   Genes: WP_068832312.1

42. Glutathione oxidoreductase, EC 1.8.1.7
   Oxidized glutathione + H+ + NADPH <=> 2 Reduced glutathione + NADP+  (cytosol)
   Genes: WP_068831209.1

43. Glutamyl-tRNA synthetase, EC 6.1.1.24
   ATP + L-Glutamate + TRNA (Glu) => AMP + L-Glutamyl-tRNA(Glu) + Diphosphate  (cytosol)
   Genes: WP_068833622.1

44. Glutamyl-tRNA reductase, EC 1.2.1.70
   L-Glutamyl-tRNA(Glu) + H+ + NADPH => L-Glutamate 1-semialdehyde + NADP+ + TRNA (Glu)  (cytosol)
   Genes: WP_068833175.1

45. Glutamate-1-semialdehyde aminotransferase, EC 5.4.3.8
   L-Glutamate 1-semialdehyde <=> 5-Amino-4-oxopentanoate  (cytosol)
   Genes: WP_068831436.1 or WP_068834748.1

46. Porphobilinogen synthase, EC 4.2.1.24
   2 5-Amino-4-oxopentanoate => H+ + 2 H2O + Porphobilinogen  (cytosol)
   Genes: WP_084389666.1

47. Hydroxymethylbilane synthase, EC 4.3.1.8
   H2O + 4 Porphobilinogen => Hydroxymethylbilane + 4 Ammonium  (cytosol)
   Genes: WP_084389583.1

48. Uroporphyrinogen-III synthase, EC 4.2.1.75
   Hydroxymethylbilane => H2O + Uroporphyrinogen III  (cytosol)

49. Uroporphyrinogen methyltransferase, EC 2.1.1.107
   2 S-Adenosyl-L-methionine + Uroporphyrinogen III => 2 S-Adenosyl-L-homocysteine + Dihydrosirohydrochlorin + H+  (cytosol)
   Genes: WP_068831706.1 or WP_068835999.1 or WP_084389584.1

50. Sirohydrochlorin dehydrogenase (NAD), EC 1.3.1.76
   Dihydrosirohydrochlorin + NAD+ => H+ + NADH + Sirohydrochlorin  (cytosol)
   Genes: WP_068835999.1

51. Sirohydrochlorin ferrochelatase, EC 4.99.1.4
   Fe2+ + Sirohydrochlorin => 3 H+ + Siroheme  (cytosol)
   Genes: WP_068835999.1

52. Uroporphyrinogen decarboxylase (uroporphyrinogen III), EC 4.1.1.37
   4 H+ + Uroporphyrinogen III => 4 CO2 + Coproporphyrinogen III  (cytosol)
   Genes: WP_068835718.1

53. Coproporphyrinogen oxidase (O2 required), EC 1.3.3.3
   Coproporphyrinogen III + 2 H+ + O2 => 2 CO2 + 2 H2O + Protoporphyrinogen IX  (cytosol)
   Genes: WP_068835743.1 or WP_084389431.1

54. Protoporphyrinogen oxidase (aerobic), EC 1.3.3.4
   1.5 O2 + Protoporphyrinogen IX => 3 H2O + Protoporphyrin  (cytosol)
   Genes: WP_068833178.1 or WP_068835531.1

55. Ferrochelatase, EC 4.99.1.1
   Fe2+ + Protoporphyrin => 2 H+ + Protoheme  (cytosol)
   Genes: WP_068832164.1

56. Oxygen Independent coproporphyrinogen-III oxidase, EC 1.3.99.22
   2 S-Adenosyl-L-methionine + Coproporphyrinogen III => 2 CO2 + 2 5'-Deoxyadenosine + 2 L-Methionine + Protoporphyrinogen IX  (cytosol)
   Genes: WP_068833639.1 or WP_068834665.1 or WP_068835743.1

57. 5'-deoxyadenosine nuclosidase
   5'-Deoxyadenosine + H2O => 5'-deoxyribose + Adenine  (cytosol)
   Genes: WP_068833896.1

58. O-Phospho-4-hydroxy-L-threonine:2-oxoglutarate aminotransferase, EC 2.6.1.52
   L-Glutamate + 2-Oxo-3-hydroxy-4-phosphobutanoate <=> 2-Oxoglutarate + O-Phospho-4-hydroxy-L-threonine  (cytosol)
   Genes: WP_068834273.1

59. S-adenosylmethione:2-demthylmenaquinole methyltransferase (menaquinone 8), EC 2.1.1.163
   2-Demethylmenaquinol 8 + S-Adenosyl-L-methionine => S-Adenosyl-L-homocysteine + H+ + Menaquinol 8  (cytosol)
   Genes: WP_068833159.1

60. 4-amino-2-methyl-5-phosphomethylpyrimidine synthetase
   5-amino-1-(5-phospho-D-ribosyl)imidazole + H2O => 4-Amino-2-methyl-5-phosphomethylpyrimidine + 2 Formate + 4 H+  (cytosol)
   Genes: WP_068834402.1

61. Phosphomethylpyrimidine kinase, EC 2.7.4.7
   4-Amino-2-methyl-5-phosphomethylpyrimidine + ATP => 2-Methyl-4-amino-5-hydroxymethylpyrimidine diphosphate + ADP  (cytosol)
   Genes: WP_068831437.1 or WP_068835012.1

62. 2-Methyl-4-amino-5-hydroxymethylpyrimidine diphosphatase
   2-Methyl-4-amino-5-hydroxymethylpyrimidine diphosphate + H2O => 4-Amino-2-methyl-5-phosphomethylpyrimidine + H+ + Phosphate  (cytosol)
   Genes: WP_068835846.1

63. 4-amino-2-methyl-5-phosphomethylpyrimidine synthetase
   5-amino-1-(5-phospho-D-ribosyl)imidazole + H2O + NAD+ => 4-Amino-2-methyl-5-phosphomethylpyrimidine + 2 Formate + 3 H+ + NADH  (cytosol)
   Genes: WP_068834402.1

64. Aspartate 1-decarboxylase, EC 4.1.1.15
   L-Aspartate + H+ => Beta-Alanine + CO2  (cytosol)
   Genes: WP_068833101.1 or WP_068836150.1

65. Pantothenate synthase, EC 6.3.2.1
   Beta-Alanine + ATP + (R)-Pantoate => AMP + H+ + (R)-Pantothenate + Diphosphate  (cytosol)
   Genes: WP_068833111.1

66. Pantothenate kinase, EC 2.7.1.33
   ATP + (R)-Pantothenate => D-4'-Phosphopantothenate + ADP + H+  (cytosol)
   Genes: WP_068831259.1

67. Phosphopantothenate-cysteine ligase, EC 6.3.2.5
   D-4'-Phosphopantothenate + CTP + L-Cysteine => N-((R)-4-Phosphopantothenoyl)-L-cysteine + CMP + H+ + Diphosphate  (cytosol)
   Genes: WP_068831604.1

68. Phosphopantothenoylcysteine decarboxylase, EC 4.1.1.36
   N-((R)-4-Phosphopantothenoyl)-L-cysteine + H+ => CO2 + Pantetheine 4'-phosphate  (cytosol)
   Genes: WP_068831604.1

69. Pantetheine-phosphate adenylyltransferase, EC 2.7.7.3
   ATP + H+ + Pantetheine 4'-phosphate => Dephospho-CoA + Diphosphate  (cytosol)
   Genes: WP_068831504.1

70. Dephospho-CoA kinase, EC 2.7.1.24
   ATP + Dephospho-CoA => ADP + CoA + H+  (cytosol)
   Genes: WP_068833188.1

71. L-aspartate oxidase
   L-Aspartate + Ubiquinone-8 => H+ + Iminoaspartate + Ubiquinol-8  (cytosol)
   Genes: WP_068833421.1

72. L-aspartate oxidase, EC 1.5.99
   L-Aspartate + Fumarate => H+ + Iminoaspartate + Succinate  (cytosol)
   Genes: WP_068833421.1

73. L-aspartate oxidase, EC 1.4.3.16
   L-Aspartate + O2 => H+ + Hydrogen peroxide + Iminoaspartate  (cytosol)
   Genes: WP_068833421.1

74. Biotin synthase (ala-L producing)
   L-Cysteine + Dethiobiotin => L-Alanine + Biotin + 2 H+  (cytosol)
   Genes: WP_068833427.1

75. Biotin synthase, EC 2.8.1.6
   Dethiobiotin + 2 Sulfur <=> Biotin + Hydrogen sulfide  (cytosol)

76. Biotin synthase, EC 2.8.1.6
   S-Adenosyl-L-methionine + Dethiobiotin + Sulfur => Biotin + 5'-Deoxyadenosine + H+ + L-Methionine  (cytosol)
   Genes: WP_068833427.1

77. Cobinamide adenyltransferase, EC 2.5.1.17
   ATP + Cobinamide + H+ <=> Adenosyl cobinamide + Inorganic triphosphate  (cytosol)
   Genes: WP_068836008.1

78. Cob(I)alamin adenosyltransferase, EC 2.5.1.17
   ATP + Cob(I)alamin + H+ <=> Adenosylcobalamin + Inorganic triphosphate  (cytosol)
   Genes: WP_068836008.1

79. Cobinamide adenyltransferase
   ATP + Cobinamide + H2O => Adenosyl cobinamide + Phosphate + Diphosphate  (cytosol)
   Genes: WP_068836008.1

80. Cob(I)alamin adenosyltransferase, EC 2.5.1.17
   ATP + Cob(I)alamin + H2O => Adenosylcobalamin + Phosphate + Diphosphate  (cytosol)
   Genes: WP_068836008.1

81. Cyclic pyranopterin monophosphate synthase, EC 4.1.99.18
   GTP + H2O => Cyclic pyranopterin monophosphate + Diphosphate  (cytosol)
   Genes: WP_068832480.1 and WP_068834874.1

82. Molybdopterin synthase
   Cyclic pyranopterin monophosphate + Cu2+ + 2 MoaD Protein with thiocarboxylate => 5 H+ + 2 MoaD Protein with carboxylate + Molybdopterin  (cytosol)
   Genes: WP_068834794.1 and WP_068834796.1

83. Molybdopterin synthase sulfurylase
   ATP + H+ + MoaD Protein with carboxylate => MoaD Protein with bound AMP + Diphosphate  (cytosol)
   Genes: WP_068832953.1 or WP_068833128.1

84. MoaD sulfuration (nadh, assumed)
   IscS with bound sulfur + MoaD Protein with bound AMP + NADH => AMP + IscS sulfur acceptor protein + MoaD Protein with thiocarboxylate + NAD+  (cytosol)
   Genes: WP_068834796.1 and WP_068834809.1

85. ISC Cysteine desulfuration
   L-Cysteine + IscS sulfur acceptor protein => L-Alanine + IscS with bound sulfur  (cytosol)
   Genes: WP_068834809.1

86. ISC [2Fe-2S] regeneration
   [2Fe-1S] desulfurated iron-sulfur cluster + IscS with bound sulfur + IscU scaffold protein => 4 H+ + IscS sulfur acceptor protein + IscU with bound [2Fe-2S] cluster  (cytosol)
   Genes: WP_068834808.1 and WP_068834809.1

87. ISC [2Fe-2S] Synthesis II
   FADH2 + 2 Fe2+ + 2 IscS with bound sulfur + IscU with bound [2Fe-2S] cluster => FAD + 6 H+ + 2 IscS sulfur acceptor protein + IscU with two bound [2Fe-2S] clusters  (cytosol)
   Genes: WP_068833298.1 and WP_068834808.1 and WP_068834809.1

88. ISC [4Fe-4S] Reduction
   FADH2 + 2 H+ + IscU with two bound [2Fe-2S] clusters => FAD + IscU with bound [4Fe-4S] cluster  (cytosol)
   Genes: WP_068834808.1

89. ISC [4Fe-4S] Transfer
   4 H+ + IscU with bound [4Fe-4S] cluster => [4Fe-4S] iron-sulfur cluster + IscU scaffold protein  (cytosol)
   Genes: WP_068834807.1 and WP_068834808.1

90. Lipoate synthase
   [4Fe-4S] iron-sulfur cluster + 2 S-Adenosyl-L-methionine + H+ + NAD+ + Octanoate (protein bound) => [2Fe-2S] iron-sulfur cluster + 2 5'-Deoxyadenosine + 2 Fe2+ + Lipoate (protein bound) + 2 L-Methionine + NADH  (cytosol)
   Genes: WP_068834109.1

91. Biotin synthase
   [2Fe-2S] iron-sulfur cluster + S-Adenosyl-L-methionine + Dethiobiotin => [2Fe-1S] desulfurated iron-sulfur cluster + Biotin + 5'-Deoxyadenosine + H+ + L-Methionine  (cytosol)
   Genes: WP_068833427.1

92. ISC [2Fe-2S] Transfer
   4 H+ + IscU with bound [2Fe-2S] cluster => [2Fe-2S] iron-sulfur cluster + IscU scaffold protein  (cytosol)
   Genes: WP_068834807.1 and WP_068834808.1

93. Molybdopterin adenylyltransferase, EC 2.7.7.75
   ATP + H+ + Molybdopterin => Adenylated molybdopterin + Diphosphate  (cytosol)
   Genes: WP_068831712.1

94. Bis-molybdenum cofactor synthase
   Molybdenum cofactor + Adenylated molybdopterin => AMP + Bis-molybdenum cofactor + Cu2+  (cytosol)
   Genes: WP_068832478.1

95. Bis-molybdopterin guanine dinucleotide synthase (single GDP)
   Bis-molybdenum cofactor + GTP + H+ => Bis-molybdopterin mono-guanine dinucleotide + Diphosphate  (cytosol)
   Genes: WP_068832479.1 or WP_068833000.1 or WP_068834797.1 or (WP_068832479.1 and WP_068834797.1)

96. Bis-molybdopterin guanine dinucleotide synthase
   Bis-molybdopterin mono-guanine dinucleotide + GTP + H+ => Bis-molybdopterin guanine dinucleotide + Diphosphate  (cytosol)
   Genes: WP_068832479.1 or WP_068833000.1 or WP_068834797.1 or (WP_068832479.1 and WP_068834797.1)

97. Molybdenum cofactor synthase
   2 H+ + Molybdate + Adenylated molybdopterin => AMP + Cu2+ + H2O + Molybdenum cofactor  (cytosol)
   Genes: WP_068832478.1

98. 3,4-Dihydroxy-2-butanone-4-phosphate synthase, EC 4.1.99.12
   D-Ribulose 5-phosphate => 3,4-dihydroxy-2-butanone 4-phosphate + Formate + H+  (cytosol)
   Genes: WP_068832098.1 or WP_068832942.1

99. Riboflavin synthase, EC 2.5.1.78
   4-(1-D-Ribitylamino)-5-aminouracil + 3,4-dihydroxy-2-butanone 4-phosphate => 6,7-Dimethyl-8-(1-D-ribityl)lumazine + 2 H2O + Phosphate  (cytosol)
   Genes: WP_068832097.1 or WP_084389317.1 or (WP_068832099.1 and WP_084389317.1)

100. Riboflavin synthase, EC 2.5.1.9
   2 6,7-Dimethyl-8-(1-D-ribityl)lumazine => 4-(1-D-Ribitylamino)-5-aminouracil + Riboflavin  (cytosol)
   Genes: WP_068832097.1 or WP_068832099.1 or (WP_068832099.1 and WP_084389317.1)

101. Flavin reductase (NAD), EC 1.5.1.41
   H+ + NADH + Riboflavin => NAD+ + Reduced riboflavin  (cytosol)
   Genes: WP_068832523.1

102. Riboflavin kinase, EC 2.7.1.26
   ATP + Riboflavin => ADP + FMN + H+  (cytosol)
   Genes: WP_068835065.1 or WP_068835154.1

103. FMN adenylyltransferase, EC 2.7.7.2
   ATP + FMN + H+ => FAD + Diphosphate  (cytosol)
   Genes: WP_068835154.1

104. FMN reductase, EC 1.5.1.42
   FMN + H+ + NADH => Reduced FMN + NAD+  (cytosol)
   Genes: WP_068831143.1 or WP_068832222.1 or WP_068832523.1

105. FMN reductase, EC 1.5.1.39
   FMN + H+ + NADPH => Reduced FMN + NADP+  (cytosol)
   Genes: WP_068832222.1 or WP_068832523.1

106. Erythrose 4-phosphate dehydrogenase, EC 1.2.1.72
   D-Erythrose 4-phosphate + H2O + NAD+ <=> 4-Phospho-D-erythronate + 2 H+ + NADH  (cytosol)
   Genes: WP_068833993.1

107. Erythronate 4-phosphate (4per) dehydrogenase, EC 1.1.1.290
   4-Phospho-D-erythronate + NAD+ <=> H+ + NADH + 2-Oxo-3-hydroxy-4-phosphobutanoate  (cytosol)

108. FAD reductase, EC 1.5.1.45
   FAD + H+ + NADH => FADH2 + NAD+  (cytosol)
   Genes: WP_068832523.1

109. Fe(III) reduction
   FADH2 + 2 Fe3+ => FAD + 2 Fe2+ + 2 H+  (cytosol)
   Genes: WP_068832523.1

110. GDP diphosphokinase, EC 2.7.6.5
   ATP + GDP => AMP + H+ + Guanosine 3',5'-bis(diphosphate)  (cytosol)
   Genes: WP_068831522.1 or WP_068834570.1

111. Guanosine-3',5'-bis(diphosphate) 3'-diphosphatase, EC 3.1.7.2
   H2O + Guanosine 3',5'-bis(diphosphate) => GDP + Diphosphate  (cytosol)
   Genes: WP_068831522.1

112. Glutathione hydralase (periplasmic), EC 3.4.19, 3.4.19.13
   Reduced glutathione + H2O => Cys-Gly + L-Glutamate  (periplasm)
   Genes: WP_068834206.1

113. GTP cyclohydrolase I, EC 3.5.4.16
   GTP + H2O => 2-Amino-4-hydroxy-6-(erythro-1,2,3-trihydroxypropyl)dihydropteridine triphosphate + Formate + H+  (cytosol)
   Genes: WP_068833142.1 or WP_084389413.1

114. Dihydroneopterin triphosphate pyrophosphatase, EC 3.6.1.67
   2-Amino-4-hydroxy-6-(erythro-1,2,3-trihydroxypropyl)dihydropteridine triphosphate + H2O => Dihydroneopterin monophosphate + H+ + Diphosphate  (cytosol)
   Genes: WP_068833146.1 or WP_068833206.1 or WP_068833210.1 or WP_068833647.1 or WP_068835275.1

115. Dihydroneopterin monophosphate dephosphorylase, EC 3.6.1.-
   Dihydroneopterin monophosphate + H2O => Dihydroneopterin + Phosphate  (cytosol)
   Genes: WP_068833206.1 or WP_068833647.1 or WP_068835275.1

116. Dihydroneopterin aldolase reversible, EC 4.1.2.25
   Dihydroneopterin <=> 6-hydroxymethyl dihydropterin + Glycolaldehyde  (cytosol)

117. 6-hydroxymethyl-dihydropterin pyrophosphokinase, EC 2.7.6.3
   6-hydroxymethyl dihydropterin + ATP => 6-hydroxymethyl-dihydropterin pyrophosphate + AMP + H+  (cytosol)
   Genes: WP_068831865.1

118. GTP cyclohydrolase II (25drapp), EC 3.5.4.25
   GTP + 3 H2O => 2,5-Diamino-6-(ribosylamino)-4-(3H)-pyrimidinone 5'-phosphate + Formate + 2 H+ + Diphosphate  (cytosol)

119. Diaminohydroxyphosphoribosylaminopryrimidine deaminase (25drapp), EC 3.5.4.26
   2,5-Diamino-6-(ribosylamino)-4-(3H)-pyrimidinone 5'-phosphate + H+ + H2O => 5-Amino-6-(5'-phosphoribosylamino)uracil + Ammonium  (cytosol)
   Genes: WP_068832100.1

120. 5-amino-6-(5-phosphoribosylamino)uracil reductase, EC 1.1.1.193
   5-Amino-6-(5'-phosphoribosylamino)uracil + H+ + NADPH => 5-Amino-6-(5'-phosphoribitylamino)uracil + NADP+  (cytosol)
   Genes: WP_068832100.1

121. Pyrimidine phosphatase, EC 3.1.3.-
   5-Amino-6-(5'-phosphoribitylamino)uracil + H2O => 4-(1-D-Ribitylamino)-5-aminouracil + Phosphate  (cytosol)
   Genes: WP_068835097.1

122. GTP diphosphokinase, EC 2.7.6.5
   ATP + GTP => AMP + Guanosine 3'-diphosphate 5'-triphosphate + H+  (cytosol)
   Genes: WP_068831522.1 or WP_068834570.1

123. Guanosine 3'-diphosphate 5'-triphosphate 3'-diphosphatase, EC 3.1.7.2
   Guanosine 3'-diphosphate 5'-triphosphate + H2O => GTP + Diphosphate  (cytosol)
   Genes: WP_068831522.1

124. Guanosine-5'-triphosphate,3'-diphosphate diphosphatase, EC 3.6.1.40
   Guanosine 3'-diphosphate 5'-triphosphate + H2O => H+ + Phosphate + Guanosine 3',5'-bis(diphosphate)  (cytosol)
   Genes: WP_068832446.1

125. Hydroxymethylpyrimidine kinase (ATP), EC 2.7.1.49
   4-Amino-5-hydroxymethyl-2-methylpyrimidine + ATP => 4-Amino-2-methyl-5-phosphomethylpyrimidine + ADP + H+  (cytosol)
   Genes: WP_068831437.1 or WP_068835012.1

126. Isochorismate synthase, EC 5.4.4.2
   Chorismate <=> Isochorismate  (cytosol)

127. Lipoyl(octanoyl) transferase
   H+ + Octanoyl-ACP (n-C8:0ACP) => Acyl carrier protein + Octanoate (protein bound)  (cytosol)
   Genes: WP_068834110.1

128. 3-methyl-2-oxobutanoate hydroxymethyltransferase, EC 2.1.2.11
   3-Methyl-2-oxobutanoate + H2O + 5,10-Methylenetetrahydrofolate => 2-Dehydropantoate + 5,6,7,8-Tetrahydrofolate  (cytosol)
   Genes: WP_068833109.1

129. 2-dehydropantoate 2-reductase, EC 1.1.1.169
   2-Dehydropantoate + H+ + NADPH => NADP+ + (R)-Pantoate  (cytosol)
   Genes: WP_068833831.1

130. NAD diphosphatase, EC 3.6.1.9
   H2O + NAD+ => AMP + 2 H+ + NMN  (cytosol)
   Genes: WP_068832789.1 or WP_068834476.1

131. NMN nucleosidase, EC 3.2.2.14
   H2O + NMN => H+ + Nicotinamide + Alpha-D-Ribose 5-phosphate  (cytosol)

132. Nicotinamidase, EC 3.5.1.19
   H2O + Nicotinamide => Nicotinate + Ammonium  (cytosol)
   Genes: WP_068831135.1 or WP_068833996.1

133. Nicotinic acid mononucleotide pyrophosphorylase, EC 6.3.4.21
   ATP + H2O + Nicotinate + 5-Phospho-alpha-D-ribose 1-diphosphate => ADP + Nicotinate D-ribonucleotide + Phosphate + Diphosphate  (cytosol)
   Genes: WP_068832347.1

134. NAD kinase, EC 2.7.1.23
   ATP + NAD+ => ADP + H+ + NADP+  (cytosol)
   Genes: WP_068831519.1

135. NAD synthase (nh3), EC 6.3.1.5
   ATP + Deamino-NAD+ + Ammonium => AMP + H+ + NAD+ + Diphosphate  (cytosol)
   Genes: WP_068832526.1 or WP_068835847.1

136. Nmn hydrolysis, EC 3.1.3.5
   H2O + NMN => Phosphate + N Ribosylnicotinamide C11H15N2O5  (extracellular space)
   Genes: WP_068833733.1

137. Pyridoxal kinase, EC 2.7.1.35
   ATP + Pyridoxal => ADP + H+ + Pyridoxal 5'-phosphate  (cytosol)

138. Ribosylnicotinamide kinase, EC 2.7.1.22
   ATP + N Ribosylnicotinamide C11H15N2O5 => ADP + H+ + NMN  (cytosol)
   Genes: WP_068834404.1

139. O-succinylbenzoate-CoA synthase, EC 4.2.1.113
   2-Succinyl-6-hydroxy-2,4-cyclohexadiene-1-carboxylate => H2O + O-Succinylbenzoate  (cytosol)
   Genes: WP_068832487.1

140. O-succinylbenzoate-CoA ligase, EC 6.2.1.26
   ATP + CoA + O-Succinylbenzoate => AMP + Diphosphate + O-Succinylbenzoyl-CoA  (cytosol)
   Genes: WP_068834035.1

141. 1,4-dihydroxy-2-napthoyl-CoA synthase
   H+ + O-Succinylbenzoyl-CoA => 1,4-dihydroxy-2-napthoyl-CoA + H2O  (cytosol)
   Genes: WP_068836153.1

142. 1,4-dihydroxy-2-napthoyl-CoA thioesterase
   1,4-dihydroxy-2-napthoyl-CoA + H2O => CoA + 1,4-Dihydroxy-2-naphthoate + H+  (cytosol)
   Genes: WP_084389367.1

143. Naphthoate synthase, EC 4.1.3.36
   O-Succinylbenzoyl-CoA => CoA + 1,4-Dihydroxy-2-naphthoate  (cytosol)
   Genes: WP_068836153.1